EMBL GEMs Rhizobium alamii YR540: Cofactor and Prosthetic Group Biosynthesis
Organism: Rhizobium alamii YR540
127 reactions and 122 genes.
The model file names no subsystems; reactions are grouped by the subsystem or pathway that their identifiers have in BiGG, VMH, KEGG or MetaCyc, so a group may be only a fragment of its pathway.

1. 4-amino-4-deoxychorismate synthase (ADCS), EC 2.6.1.85
   Chorismate + L-Glutamine => 4-amino-4-deoxychorismate + L-Glutamate  (cytosol)
   Genes: WP_037103619.1

2. 4-aminobenzoate synthase (ADCL), EC 4.1.3.38
   4-amino-4-deoxychorismate => 4-Aminobenzoate + H+ + Pyruvate  (cytosol)
   Genes: WP_007820094.1 or WP_037103619.1

3. Dihydropteroate synthase (DHPS2), EC 2.5.1.15
   4-Aminobenzoate + 6-hydroxymethyl-dihydropterin pyrophosphate => Dihydropteroate + Diphosphate  (cytosol)
   Genes: WP_051942186.1

4. Dihydrofolate synthase (DHFS), EC 6.3.2.17
   ATP + Dihydropteroate + L-Glutamate => ADP + 7,8-Dihydrofolate + H+ + Phosphate  (cytosol)
   Genes: WP_037102245.1 or WP_081928559.1

5. Dihydrofolate reductase (DHFR), EC 1.5.1.3
   7,8-Dihydrofolate + H+ + Nicotinamide adenine dinucleotide phosphate - reduced <=> Nicotinamide adenine dinucleotide phosphate + 5,6,7,8-Tetrahydrofolate  (cytosol)
   Genes: WP_037099506.1

6. 1-deoxy-D-xylulose 5-phosphate synthase (DXPS), EC 2.2.1.7
   Glyceraldehyde 3-phosphate + H+ + Pyruvate => CO2 + 1-deoxy-D-xylulose 5-phosphate  (cytosol)
   Genes: WP_037105679.1

7. 1-deoxy-D-xylulose reductoisomerase (DXPRIi), EC 1.1.1.267
   1-deoxy-D-xylulose 5-phosphate + H+ + Nicotinamide adenine dinucleotide phosphate - reduced => 2-C-methyl-D-erythritol 4-phosphate + Nicotinamide adenine dinucleotide phosphate  (cytosol)
   Genes: WP_037102322.1

8. 2-C-methyl-D-erythritol 4-phosphate cytidylyltransferase (MEPCT), EC 2.7.7.60
   2-C-methyl-D-erythritol 4-phosphate + CTP + H+ => 4-(cytidine 5'-diphospho)-2-C-methyl-D-erythritol + Diphosphate  (cytosol)

9. 4-(cytidine 5'-diphospho)-2-C-methyl-D-erythritol kinase (CDPMEK), EC 2.7.1.148
   4-(cytidine 5'-diphospho)-2-C-methyl-D-erythritol + ATP => 2-phospho-4-(cytidine 5'-diphospho)-2-C-methyl-D-erythritol + ADP + H+  (cytosol)
   Genes: WP_037105768.1

10. 2-C-methyl-D-erythritol 2,4-cyclodiphosphate synthase (MECDPS), EC 4.6.1.12
   2-phospho-4-(cytidine 5'-diphospho)-2-C-methyl-D-erythritol => 2-C-methyl-D-erythritol 2,4-cyclodiphosphate + CMP  (cytosol)
   Genes: WP_037106185.1

11. 2C-methyl-D-erythritol 2,4 cyclodiphosphate dehydratase (MECDPDH2)
   2-C-methyl-D-erythritol 2,4-cyclodiphosphate + Nicotinamide adenine dinucleotide - reduced => 1-hydroxy-2-methyl-2-(E)-butenyl 4-diphosphate + H2O + Nicotinamide adenine dinucleotide  (cytosol)
   Genes: WP_007827555.1

12. 1-hydroxy-2-methyl-2-(E)-butenyl 4-diphosphate reductase (dmpp) (DMPPS), EC 1.17.1.2
   H+ + 1-hydroxy-2-methyl-2-(E)-butenyl 4-diphosphate + Nicotinamide adenine dinucleotide - reduced => Dimethylallyl diphosphate + H2O + Nicotinamide adenine dinucleotide  (cytosol)
   Genes: WP_037100373.1 or WP_037105628.1

13. Dimethylallyltranstransferase (DMATT), EC 2.5.1.1
   Dimethylallyl diphosphate + Isopentenyl diphosphate => Geranyl diphosphate + Diphosphate  (cytosol)
   Genes: WP_037102008.1 or WP_037105766.1

14. Geranyltranstransferase (GRTT), EC 2.5.1.10
   Geranyl diphosphate + Isopentenyl diphosphate => Farnesyl diphosphate + Diphosphate  (cytosol)
   Genes: WP_037102008.1 or WP_037105766.1

15. Heme O synthase (HEMEOS), EC 2.5.1.-
   Farnesyl diphosphate + H2O + Protoheme => Heme O + Diphosphate  (cytosol)
   Genes: WP_037105949.1

16. Octaprenyl pyrophosphate synthase (OCTDPS), EC 2.5.1.90
   Farnesyl diphosphate + 5 Isopentenyl diphosphate => All-trans-Octaprenyl diphosphate + 5 Diphosphate  (cytosol)
   Genes: WP_037105766.1

17. 1,4-dihydroxy-2-naphthoate octaprenyltransferase (DHNAOT)
   1,4-Dihydroxy-2-naphthoate + All-trans-Octaprenyl diphosphate => 2-Demethylmenaquinone 8 + CO2 + H+ + Diphosphate  (cytosol)

18. S-adenosylmethione:2-demethylmenaquinone methyltransferase (AMMQT8_2)
   2-Demethylmenaquinone 8 + S-Adenosyl-L-methionine => S-Adenosyl-L-homocysteine + H+ + Menaquinone 8  (cytosol)
   Genes: WP_037097592.1 or WP_037100838.1 or WP_037108511.1

19. Hydroxybenzoate octaprenyltransferase (HBZOPT), EC 2.5.1.39
   4-Hydroxybenzoate + All-trans-Octaprenyl diphosphate => 3-Octaprenyl-4-hydroxybenzoate + Diphosphate  (cytosol)
   Genes: WP_037096171.1

20. Octaprenyl-hydroxybenzoate decarboxylase (OPHBDC), EC 4.1.1.98
   3-Octaprenyl-4-hydroxybenzoate + H+ => 2-Octaprenylphenol + CO2  (cytosol)
   Genes: WP_037109910.1 or WP_037109913.1 or (WP_037109910.1 and WP_037109913.1)

21. 2-Octaprenylphenol hydroxylase (OPHHX)
   2-Octaprenylphenol + 0.5 O2 => 2-Octaprenyl-6-hydroxyphenol  (cytosol)
   Genes: WP_037100836.1

22. Undecaprenyl diphosphate synthase (UDCPDPS), EC 2.5.1, 2.5.1.31, 2.5.1.
   Farnesyl diphosphate + 8 Isopentenyl diphosphate => 8 Diphosphate + Undecaprenyl diphosphate  (cytosol)
   Genes: WP_037106239.1

23. 1-hydroxy-2-methyl-2-(E)-butenyl 4-diphosphate reductase (ipdp) (IPDPS), EC 1.17.1.2
   H+ + 1-hydroxy-2-methyl-2-(E)-butenyl 4-diphosphate + Nicotinamide adenine dinucleotide - reduced => H2O + Isopentenyl diphosphate + Nicotinamide adenine dinucleotide  (cytosol)
   Genes: WP_037100373.1 or WP_037105628.1

24. Pyridoxine 5'-phosphate synthase (PDX5PS)
   1-deoxy-D-xylulose 5-phosphate + Nicotinamide adenine dinucleotide + O-Phospho-4-hydroxy-L-threonine => CO2 + H+ + 2 H2O + Nicotinamide adenine dinucleotide - reduced + Pyridoxine 5'-phosphate + Phosphate  (cytosol)
   Genes: (WP_037095869.1 and WP_037099444.1) or (WP_037099444.1 and WP_037104142.1)

25. Pyridoxine 5'-phosphate oxidase (PDX5POi), EC 1.4.3.5
   O2 + Pyridoxine 5'-phosphate => Hydrogen peroxide + Pyridoxal 5'-phosphate  (cytosol)
   Genes: WP_037105657.1 or WP_037107884.1

26. D-alanine transaminase (ALATA_D2)
   D-Alanine + Pyridoxal 5'-phosphate => Pyridoxamine 5'-phosphate + Pyruvate  (cytosol)
   Genes: WP_037095972.1

27. Pyridoxamine 5'-phosphate oxidase (PYAM5PO), EC 1.4.3.5
   H2O + O2 + Pyridoxamine 5'-phosphate => Hydrogen peroxide + Ammonium + Pyridoxal 5'-phosphate  (cytosol)
   Genes: WP_037105657.1

28. Alanine transaminase (ALATA_L2)
   L-Alanine + Pyridoxal 5'-phosphate => Pyridoxamine 5'-phosphate + Pyruvate  (cytosol)
   Genes: WP_037095972.1

29. Pyridoxal 5-phosphate phosphatase (PYDXPP), EC 3.1.3.74
   H2O + Pyridoxal 5'-phosphate => Phosphate + Pyridoxal  (cytosol)
   Genes: WP_037102147.1

30. Pyridoxal kinase (PYDXK), EC 2.7.1.35
   ATP + Pyridoxal => ADP + H+ + Pyridoxal 5'-phosphate  (cytosol)
   Genes: WP_037102147.1

31. Pyridoxine 5-phosphate phosphatase (PDXPP), EC 3.1.3.74
   H2O + Pyridoxine 5'-phosphate => Phosphate + Pyridoxine  (cytosol)
   Genes: WP_037102147.1

32. Pyridoxine kinase (PYDXNK), EC 2.7.1.35
   ATP + Pyridoxine => ADP + H+ + Pyridoxine 5'-phosphate  (cytosol)
   Genes: WP_037102147.1

33. Thiazole phosphate synthesis (THZPSN3)
   ATP + Dehydroglycine + 1-deoxy-D-xylulose 5-phosphate + H+ + IscS with bound sulfur + Nicotinamide adenine dinucleotide phosphate - reduced => 4-Methyl-5-(2-phosphoethyl)-thiazole + AMP + CO2 + 2 H2O + IscS sulfur acceptor protein + Nicotinamide adenine dinucleotide phosphate + Diphosphate  (cytosol)
   Genes: WP_037097501.1 and WP_037100441.1 and WP_037102578.1 and WP_037107070.1

34. Thiamine-phosphate diphosphorylase (TMPPP), EC 2.5.1.3
   2-Methyl-4-amino-5-hydroxymethylpyrimidine diphosphate + 4-Methyl-5-(2-phosphoethyl)-thiazole + H+ => Diphosphate + Thiamin monophosphate  (cytosol)
   Genes: WP_037097501.1 or WP_037107066.1

35. Thiamine-phosphate kinase (TMPK), EC 2.7.4.16
   ATP + Thiamin monophosphate => ADP + Thiamine diphosphate  (cytosol)
   Genes: WP_037105114.1

36. Acidphosphatase (THMDP), EC 3.1.3.2
   2 H2O + Thiamine diphosphate => H+ + 2 Phosphate + Thiamin  (cytosol)

37. ISC Cysteine desulfuration (ICYSDS)
   L-Cysteine + IscS sulfur acceptor protein => L-Alanine + IscS with bound sulfur  (cytosol)
   Genes: WP_037102578.1

38. Gamma-glutamylcysteine synthetase (GLUCYS), EC 6.3.2.2
   ATP + L-Cysteine + L-Glutamate => ADP + Gamma-L-Glutamyl-L-cysteine + H+ + Phosphate  (cytosol)

39. Glutathione synthetase (GTHS), EC 6.3.2.3
   ATP + Gamma-L-Glutamyl-L-cysteine + Glycine => ADP + Reduced glutathione + H+ + Phosphate  (cytosol)
   Genes: WP_007813473.1

40. Formaldehyde glutathione ligase (spontaneous) (FALGTHLs), EC 4.4.1.22
   Formaldehyde + Reduced glutathione <=> Hydroxymethylglutathione  (cytosol)
   Genes: none (spontaneous)

41. Formaldehyde dehydrogenase (FALDH2), EC 1.1.1, 1.1.1.284
   Hydroxymethylglutathione + Nicotinamide adenine dinucleotide <=> S-Formylglutathione + H+ + Nicotinamide adenine dinucleotide - reduced  (cytosol)
   Genes: WP_007826120.1

42. S-Formylglutathione hydralase (SFGTHi), EC 3.1.2.12
   S-Formylglutathione + H2O => Formate + Reduced glutathione + H+  (cytosol)

43. Glutathione oxidoreductase (GTHOr), EC 1.8.1.7
   Oxidized glutathione + H+ + Nicotinamide adenine dinucleotide phosphate - reduced <=> 2 Reduced glutathione + Nicotinamide adenine dinucleotide phosphate  (cytosol)
   Genes: WP_037102796.1

44. Glutamyl-tRNA synthetase (GLUTRS), EC 6.1.1.24
   ATP + L-Glutamate + TRNA (Glu) => AMP + L-Glutamyl-tRNA(Glu) + Diphosphate  (cytosol)
   Genes: WP_037101571.1 or WP_037103374.1

45. Glutamyl-tRNA reductase (GLUTRR), EC 1.2.1.70
   L-Glutamyl-tRNA(Glu) + H+ + Nicotinamide adenine dinucleotide phosphate - reduced => L-Glutamate 1-semialdehyde + Nicotinamide adenine dinucleotide phosphate + TRNA (Glu)  (cytosol)

46. Glutamate-1-semialdehyde aminotransferase (G1SAT), EC 5.4.3.8
   L-Glutamate 1-semialdehyde <=> 5-Amino-4-oxopentanoate  (cytosol)

47. Porphobilinogen synthase (PPBNGS), EC 4.2.1.24
   2 5-Amino-4-oxopentanoate => H+ + 2 H2O + Porphobilinogen  (cytosol)
   Genes: WP_037095957.1

48. Hydroxymethylbilane synthase (HMBS), EC 4.3.1.8
   H2O + 4 Porphobilinogen => Hydroxymethylbilane + 4 Ammonium  (cytosol)

49. Uroporphyrinogen-III synthase (UPP3S), EC 4.2.1.75
   Hydroxymethylbilane => H2O + Uroporphyrinogen III  (cytosol)
   Genes: WP_037099314.1

50. Uroporphyrinogen methyltransferase (UPP3MT), EC 2.1.1.107
   2 S-Adenosyl-L-methionine + Uroporphyrinogen III => 2 S-Adenosyl-L-homocysteine + Dihydrosirohydrochlorin + H+  (cytosol)
   Genes: WP_037098631.1 or WP_037099314.1 or WP_037106162.1

51. Sirohydrochlorin dehydrogenase (NAD) (SHCHD2), EC 1.3.1.76
   Dihydrosirohydrochlorin + Nicotinamide adenine dinucleotide => H+ + Nicotinamide adenine dinucleotide - reduced + Sirohydrochlorin  (cytosol)
   Genes: WP_037098631.1 or WP_037106162.1

52. Sirohydrochlorin ferrochelatase (SHCHF), EC 4.99.1.4
   Fe2+ + Sirohydrochlorin => 3 H+ + Siroheme  (cytosol)
   Genes: WP_037098631.1 or WP_037106162.1

53. Uroporphyrinogen decarboxylase (uroporphyrinogen III) (UPPDC1), EC 4.1.1.37
   4 H+ + Uroporphyrinogen III => 4 CO2 + Coproporphyrinogen III  (cytosol)
   Genes: WP_037102200.1

54. Coproporphyrinogen oxidase (O2 required) (CPPPGO), EC 1.3.3.3
   Coproporphyrinogen III + 2 H+ + O2 => 2 CO2 + 2 H2O + Protoporphyrinogen IX  (cytosol)
   Genes: WP_037100064.1

55. Protoporphyrinogen oxidase (aerobic) (PPPGO), EC 1.3.3.4
   1.5 O2 + Protoporphyrinogen IX => 3 H2O + Protoporphyrin  (cytosol)
   Genes: WP_007813813.1 or WP_037101518.1

56. Ferrochelatase (FCLT), EC 4.99.1.1
   Fe2+ + Protoporphyrin => 2 H+ + Protoheme  (cytosol)
   Genes: WP_037103604.1

57. Oxygen Independent coproporphyrinogen-III oxidase (CPPPGO2), EC 1.3.99.22
   2 S-Adenosyl-L-methionine + Coproporphyrinogen III => 2 CO2 + 2 5'-Deoxyadenosine + 2 L-Methionine + Protoporphyrinogen IX  (cytosol)
   Genes: WP_037100855.1 or WP_037109947.1

58. 5'-deoxyadenosine nuclosidase (5DOAN)
   5'-Deoxyadenosine + H2O => 5'-deoxyribose + Adenine  (cytosol)
   Genes: WP_007813385.1

59. O-Phospho-4-hydroxy-L-threonine:2-oxoglutarate aminotransferase (OHPBAT), EC 2.6.1.52
   L-Glutamate + 2-Oxo-3-hydroxy-4-phosphobutanoate <=> 2-Oxoglutarate + O-Phospho-4-hydroxy-L-threonine  (cytosol)

60. 4-Hydroxy-L-threonine synthase (4HTHRS), EC 4.2.3.1
   H2O + O-Phospho-4-hydroxy-L-threonine => 4-Hydroxy-L-threonine + Phosphate  (cytosol)
   Genes: WP_037105598.1

61. 4-Hydroxy-L-threonine kinase (4HTHRK), EC 2.7.1
   4-Hydroxy-L-threonine + ATP => ADP + H+ + O-Phospho-4-hydroxy-L-threonine  (cytosol)

62. S-adenosylmethione:2-demthylmenaquinole methyltransferase (menaquinone 8) (AMMQLT8), EC 2.1.1.163
   2-Demethylmenaquinol 8 + S-Adenosyl-L-methionine => S-Adenosyl-L-homocysteine + H+ + Menaquinol 8  (cytosol)
   Genes: WP_037099668.1 or WP_037100838.1 or WP_037107586.1

63. L-aspartate oxidase (ASPO5), EC 1.5.99
   L-Aspartate + Fumarate => H+ + Iminoaspartate + Succinate  (cytosol)
   Genes: WP_037109614.1

64. Quinolinate synthase (QULNS), EC 2.5.1.72
   Dihydroxyacetone phosphate + Iminoaspartate => 2 H2O + Phosphate + Quinolinate  (cytosol)
   Genes: WP_037109611.1

65. Nicotinate-nucleotide diphosphorylase (carboxylating) (NNDPR), EC 2.4.2.19
   2 H+ + 5-Phospho-alpha-D-ribose 1-diphosphate + Quinolinate => CO2 + Nicotinate D-ribonucleotide + Diphosphate  (cytosol)
   Genes: WP_037109617.1

66. Biotin synthase (ala-L producing) (BTS2)
   L-Cysteine + Dethiobiotin => L-Alanine + Biotin + 2 H+  (cytosol)
   Genes: WP_051942312.1

67. Biotin synthase (BTS3r), EC 2.8.1.6
   Dethiobiotin + 2 Sulfur <=> Biotin + Hydrogen sulfide  (cytosol)

68. Biotin synthase (BTS4), EC 2.8.1.6
   S-Adenosyl-L-methionine + Dethiobiotin + Sulfur => Biotin + 5'-Deoxyadenosine + H+ + L-Methionine  (cytosol)
   Genes: WP_051942312.1

69. 3,4-Dihydroxy-2-butanone-4-phosphate synthase (DB4PS), EC 4.1.99.12
   D-Ribulose 5-phosphate => 3,4-dihydroxy-2-butanone 4-phosphate + Formate + H+  (cytosol)
   Genes: WP_007817949.1 or WP_037095304.1 or WP_037097348.1

70. Riboflavin synthase (RBFSa), EC 2.5.1.78
   4-(1-D-Ribitylamino)-5-aminouracil + 3,4-dihydroxy-2-butanone 4-phosphate => 6,7-Dimethyl-8-(1-D-ribityl)lumazine + 2 H2O + Phosphate  (cytosol)
   Genes: WP_037095987.1

71. Riboflavin synthase (RBFSb), EC 2.5.1.9
   2 6,7-Dimethyl-8-(1-D-ribityl)lumazine => 4-(1-D-Ribitylamino)-5-aminouracil + Riboflavin  (cytosol)
   Genes: WP_037095977.1

72. Riboflavin kinase (RBFK), EC 2.7.1.26
   ATP + Riboflavin => ADP + FMN + H+  (cytosol)
   Genes: WP_037103321.1 or WP_037105865.1

73. FMN adenylyltransferase (FMNAT), EC 2.7.7.2
   ATP + FMN + H+ => Flavin adenine dinucleotide oxidized + Diphosphate  (cytosol)
   Genes: WP_037105865.1

74. FMN reductase (FMNRx), EC 1.5.1.42
   FMN + H+ + Nicotinamide adenine dinucleotide - reduced => Reduced FMN + Nicotinamide adenine dinucleotide  (cytosol)
   Genes: WP_037097857.1 or WP_037098441.1 or WP_037099952.1 or WP_037106970.1

75. FMN reductase (FMNRx2), EC 1.5.1.39
   FMN + H+ + Nicotinamide adenine dinucleotide phosphate - reduced => Reduced FMN + Nicotinamide adenine dinucleotide phosphate  (cytosol)
   Genes: WP_037097857.1 or WP_037098441.1 or WP_037106970.1

76. Erythrose 4-phosphate dehydrogenase (E4PD), EC 1.2.1.72
   D-Erythrose 4-phosphate + H2O + Nicotinamide adenine dinucleotide <=> 4-Phospho-D-erythronate + 2 H+ + Nicotinamide adenine dinucleotide - reduced  (cytosol)
   Genes: WP_007826546.1

77. Erythronate 4-phosphate (4per) dehydrogenase (PERD), EC 1.1.1.290
   4-Phospho-D-erythronate + Nicotinamide adenine dinucleotide <=> H+ + Nicotinamide adenine dinucleotide - reduced + 2-Oxo-3-hydroxy-4-phosphobutanoate  (cytosol)
   Genes: WP_037098015.1

78. FAD reductase (FADRx), EC 1.5.1.45
   Flavin adenine dinucleotide oxidized + H+ + Nicotinamide adenine dinucleotide - reduced => Flavin adenine dinucleotide reduced + Nicotinamide adenine dinucleotide  (cytosol)
   Genes: WP_037095422.1 or WP_037097499.1

79. GDP diphosphokinase (GDPDPK), EC 2.7.6.5
   ATP + GDP => AMP + H+ + Guanosine 3',5'-bis(diphosphate)  (cytosol)
   Genes: WP_037095756.1

80. Guanosine-3',5'-bis(diphosphate) 3'-diphosphatase (PPGPPDP), EC 3.1.7.2
   H2O + Guanosine 3',5'-bis(diphosphate) => GDP + Diphosphate  (cytosol)
   Genes: WP_051942210.1

81. Glutathione hydralase (periplasmic) (GTHRDHpp), EC 3.4.19, 3.4.19.13
   Reduced glutathione + H2O => Cys-Gly + L-Glutamate  (periplasm)
   Genes: WP_037103652.1

82. GTP cyclohydrolase I (GTPCI), EC 3.5.4.16
   GTP + H2O => 2-Amino-4-hydroxy-6-(erythro-1,2,3-trihydroxypropyl)dihydropteridine triphosphate + Formate + H+  (cytosol)
   Genes: WP_037100112.1 or WP_037102484.1

83. Dihydroneopterin triphosphate pyrophosphatase (DNTPPA), EC 3.6.1.67
   2-Amino-4-hydroxy-6-(erythro-1,2,3-trihydroxypropyl)dihydropteridine triphosphate + H2O => Dihydroneopterin monophosphate + H+ + Diphosphate  (cytosol)
   Genes: WP_037099905.1 or WP_037101534.1 or WP_037102105.1 or WP_037106574.1 or WP_037109997.1 or WP_081928588.1

84. Dihydroneopterin monophosphate dephosphorylase (DNMPPA), EC 3.6.1.-
   Dihydroneopterin monophosphate + H2O => Dihydroneopterin + Phosphate  (cytosol)
   Genes: WP_037095812.1 or WP_037099905.1 or WP_037102105.1 or WP_037109997.1

85. Dihydroneopterin aldolase reversible (DHNPA2r), EC 4.1.2.25
   Dihydroneopterin <=> 6-hydroxymethyl dihydropterin + Glycolaldehyde  (cytosol)

86. 6-hydroxymethyl-dihydropterin pyrophosphokinase (HPPK2), EC 2.7.6.3
   6-hydroxymethyl dihydropterin + ATP => 6-hydroxymethyl-dihydropterin pyrophosphate + AMP + H+  (cytosol)
   Genes: WP_037102696.1

87. GTP cyclohydrolase II (25drapp) (GTPCII2), EC 3.5.4.25
   GTP + 3 H2O => 2,5-Diamino-6-(ribosylamino)-4-(3H)-pyrimidinone 5'-phosphate + Formate + 2 H+ + Diphosphate  (cytosol)
   Genes: WP_007817949.1

88. Diaminohydroxyphosphoribosylaminopryrimidine deaminase (25drapp) (DHPPDA2), EC 3.5.4.26
   2,5-Diamino-6-(ribosylamino)-4-(3H)-pyrimidinone 5'-phosphate + H+ + H2O => 5-Amino-6-(5'-phosphoribosylamino)uracil + Ammonium  (cytosol)
   Genes: WP_037095975.1

89. 5-amino-6-(5-phosphoribosylamino)uracil reductase (APRAUR), EC 1.1.1.193
   5-Amino-6-(5'-phosphoribosylamino)uracil + H+ + Nicotinamide adenine dinucleotide phosphate - reduced => 5-Amino-6-(5'-phosphoribitylamino)uracil + Nicotinamide adenine dinucleotide phosphate  (cytosol)
   Genes: WP_037095975.1

90. Pyrimidine phosphatase (PMDPHT), EC 3.1.3.-
   5-Amino-6-(5'-phosphoribitylamino)uracil + H2O => 4-(1-D-Ribitylamino)-5-aminouracil + Phosphate  (cytosol)

91. GTP diphosphokinase (GTPDPK), EC 2.7.6.5
   ATP + GTP => AMP + Guanosine 3'-diphosphate 5'-triphosphate + H+  (cytosol)
   Genes: WP_037095756.1

92. Guanosine 3'-diphosphate 5'-triphosphate 3'-diphosphatase (GDPTPDP), EC 3.1.7.2
   Guanosine 3'-diphosphate 5'-triphosphate + H2O => GTP + Diphosphate  (cytosol)

93. Hydroxyethylthiazole kinase (HETZK), EC 2.7.1.50
   4-Methyl-5-(2-hydroxyethyl)-thiazole + ATP => 4-Methyl-5-(2-phosphoethyl)-thiazole + ADP + H+  (cytosol)
   Genes: WP_037097499.1

94. Hydroxymethylpyrimidine kinase (ATP) (HMPK1), EC 2.7.1.49
   4-Amino-5-hydroxymethyl-2-methylpyrimidine + ATP => 4-Amino-2-methyl-5-phosphomethylpyrimidine + ADP + H+  (cytosol)
   Genes: WP_037097503.1 or WP_037102147.1

95. Phosphomethylpyrimidine kinase (PMPK), EC 2.7.4.7
   4-Amino-2-methyl-5-phosphomethylpyrimidine + ATP => 2-Methyl-4-amino-5-hydroxymethylpyrimidine diphosphate + ADP  (cytosol)
   Genes: WP_037097503.1

96. Isochorismate synthase (ICHORS), EC 5.4.4.2
   Chorismate <=> Isochorismate  (cytosol)

97. Lipoyl(octanoyl) transferase (LIPOCT)
   H+ + Octanoyl-ACP (n-C8:0ACP) => Acyl carrier protein + Octanoate (protein bound)  (cytosol)
   Genes: WP_037102521.1

98. Lipoate synthase (LIPOS)
   [4Fe-4S] iron-sulfur cluster + 2 S-Adenosyl-L-methionine + H+ + Nicotinamide adenine dinucleotide + Octanoate (protein bound) => [2Fe-2S] iron-sulfur cluster + 2 5'-Deoxyadenosine + 2 Fe2+ + Lipoate (protein bound) + 2 L-Methionine + Nicotinamide adenine dinucleotide - reduced  (cytosol)
   Genes: WP_037106196.1

99. Biotin synthase (BTS5)
   [2Fe-2S] iron-sulfur cluster + S-Adenosyl-L-methionine + Dethiobiotin => [2Fe-1S] desulfurated iron-sulfur cluster + Biotin + 5'-Deoxyadenosine + H+ + L-Methionine  (cytosol)
   Genes: WP_051942312.1

100. SUF [2Fe-2S] regeneration (S2FE2SR)
   [2Fe-1S] desulfurated iron-sulfur cluster + ATP + H2O + SufBCD scaffold complex + SufSE with bound sulfur => ADP + 5 H+ + Phosphate + SufBCD with bound [2Fe-2S] cluster + SufSE sulfur acceptor complex  (cytosol)
   Genes: WP_037102567.1 and WP_037102569.1 and WP_037102571.1 and WP_037102576.1 and WP_037105217.1

101. SUF [2Fe-2S] Synthesis II (S2FE2SS2)
   ATP + Flavin adenine dinucleotide reduced + 2 Fe2+ + H2O + SufBCD with bound [2Fe-2S] cluster + 2 SufSE with bound sulfur => ADP + Flavin adenine dinucleotide oxidized + 7 H+ + Phosphate + SufBCD with two bound [2Fe-2S] clusters + 2 SufSE sulfur acceptor complex  (cytosol)

102. SUF [4Fe-4S] Reduction (S4FE4SR)
   Flavin adenine dinucleotide reduced + 2 H+ + SufBCD with two bound [2Fe-2S] clusters => Flavin adenine dinucleotide oxidized + SufBCD with bound [4Fe-4S] cluster  (cytosol)
   Genes: WP_037102569.1 and WP_037102571.1 and WP_037102576.1

103. SUF [4Fe-4S] Transfer (S4FE4ST)
   4 H+ + SufBCD with bound [4Fe-4S] cluster => [4Fe-4S] iron-sulfur cluster + SufBCD scaffold complex  (cytosol)
   Genes: WP_007826159.1 and WP_037102569.1 and WP_037102571.1 and WP_037102576.1

104. SUF Cysteine desulfuration (SCYSDS)
   L-Cysteine + SufSE sulfur acceptor complex => L-Alanine + SufSE with bound sulfur  (cytosol)
   Genes: WP_037102567.1 and WP_037105217.1

105. SUF [2Fe-2S] Transfer (S2FE2ST)
   4 H+ + SufBCD with bound [2Fe-2S] cluster => [2Fe-2S] iron-sulfur cluster + SufBCD scaffold complex  (cytosol)
   Genes: WP_007826159.1 and WP_037102569.1 and WP_037102571.1 and WP_037102576.1

106. 3-methyl-2-oxobutanoate hydroxymethyltransferase (MOHMT), EC 2.1.2.11
   3-Methyl-2-oxobutanoate + H2O + 5,10-Methylenetetrahydrofolate => 2-Dehydropantoate + 5,6,7,8-Tetrahydrofolate  (cytosol)
   Genes: WP_037098437.1

107. 2-dehydropantoate 2-reductase (DPR), EC 1.1.1.169
   2-Dehydropantoate + H+ + Nicotinamide adenine dinucleotide phosphate - reduced => Nicotinamide adenine dinucleotide phosphate + (R)-Pantoate  (cytosol)
   Genes: WP_037095392.1 or WP_037099419.1 or WP_037106585.1

108. Pantothenate synthase (PANTS), EC 6.3.2.1
   Beta-Alanine + ATP + (R)-Pantoate => AMP + H+ + (R)-Pantothenate + Diphosphate  (cytosol)
   Genes: WP_037098434.1

109. Pantothenate kinase (PNTK), EC 2.7.1.33
   ATP + (R)-Pantothenate => D-4'-Phosphopantothenate + ADP + H+  (cytosol)
   Genes: WP_037102277.1

110. Phosphopantothenate-cysteine ligase (PPNCL2), EC 6.3.2.5
   D-4'-Phosphopantothenate + CTP + L-Cysteine => N-((R)-4-Phosphopantothenoyl)-L-cysteine + CMP + H+ + Diphosphate  (cytosol)
   Genes: WP_037100801.1

111. Phosphopantothenoylcysteine decarboxylase (PPCDC), EC 4.1.1.36
   N-((R)-4-Phosphopantothenoyl)-L-cysteine + H+ => CO2 + Pantetheine 4'-phosphate  (cytosol)
   Genes: WP_037100801.1

112. Pantetheine-phosphate adenylyltransferase (PTPATi), EC 2.7.7.3
   ATP + H+ + Pantetheine 4'-phosphate => Dephospho-CoA + Diphosphate  (cytosol)
   Genes: WP_037106647.1

113. Dephospho-CoA kinase (DPCOAK), EC 2.7.1.24
   ATP + Dephospho-CoA => ADP + Coenzyme A + H+  (cytosol)
   Genes: WP_037102211.1

114. NAD diphosphatase (NADDP), EC 3.6.1.9
   H2O + Nicotinamide adenine dinucleotide => AMP + 2 H+ + NMN  (cytosol)
   Genes: WP_037099595.1 or WP_037100427.1

115. Nicotinamide-nucleotide adenylyltransferase (NMNAT), EC 2.7.7.18
   ATP + H+ + NMN => Nicotinamide adenine dinucleotide + Diphosphate  (cytosol)
   Genes: WP_051942182.1

116. NAD kinase (NADK), EC 2.7.1.23
   ATP + Nicotinamide adenine dinucleotide => ADP + H+ + Nicotinamide adenine dinucleotide phosphate  (cytosol)
   Genes: WP_037096312.1

117. NAD synthase (nh3) (NADS1), EC 6.3.1.5
   ATP + Deamino-NAD+ + Ammonium => AMP + H+ + Nicotinamide adenine dinucleotide + Diphosphate  (cytosol)
   Genes: WP_037103127.1

118. Nmn hydrolysis (NMNR), EC 3.1.3.5
   H2O + NMN => Phosphate + N Ribosylnicotinamide C11H15N2O5  (extracellular space)
   Genes: WP_037097137.1

119. Nicotinamidase (NNAM), EC 3.5.1.19
   H2O + Nicotinamide => Nicotinate + Ammonium  (cytosol)
   Genes: WP_037098589.1 or WP_037099572.1

120. Nicotinic acid mononucleotide pyrophosphorylase (NAMNPP), EC 6.3.4.21
   ATP + H2O + Nicotinate + 5-Phospho-alpha-D-ribose 1-diphosphate => ADP + Nicotinate D-ribonucleotide + Phosphate + Diphosphate  (cytosol)
   Genes: WP_037100530.1

121. Pyridoxamine kinase (PYDAMK), EC 2.7.1.35
   ATP + Pyridoxamine => ADP + H+ + Pyridoxamine 5'-phosphate  (cytosol)
   Genes: WP_037102147.1

122. Ribosylnicotinamide kinase (RNMK), EC 2.7.1.22
   ATP + N Ribosylnicotinamide C11H15N2O5 => ADP + H+ + NMN  (cytosol)
   Genes: WP_037097935.1

123. O-succinylbenzoate-CoA synthase (SUCBZS), EC 4.2.1.113
   2-Succinyl-6-hydroxy-2,4-cyclohexadiene-1-carboxylate => H2O + O-Succinylbenzoate  (cytosol)
   Genes: WP_037108468.1

124. O-succinylbenzoate-CoA ligase (SUCBZL), EC 6.2.1.26
   ATP + Coenzyme A + O-Succinylbenzoate => AMP + Diphosphate + O-Succinylbenzoyl-CoA  (cytosol)
   Genes: WP_037095628.1

125. 1,4-dihydroxy-2-napthoyl-CoA synthase (DHNCOAS)
   H+ + O-Succinylbenzoyl-CoA => 1,4-dihydroxy-2-napthoyl-CoA + H2O  (cytosol)

126. 1,4-dihydroxy-2-napthoyl-CoA thioesterase (DHNCOAT)
   1,4-dihydroxy-2-napthoyl-CoA + H2O => Coenzyme A + 1,4-Dihydroxy-2-naphthoate + H+  (cytosol)
   Genes: WP_037103862.1

127. Tyrosine lyase (TYRL), EC 4.1.99.19
   S-Adenosyl-L-methionine + Nicotinamide adenine dinucleotide phosphate - reduced + L-Tyrosine => P-Cresol + 5'-Deoxyadenosine + Dehydroglycine + H+ + L-Methionine + Nicotinamide adenine dinucleotide phosphate  (cytosol)
   Genes: WP_037107069.1